Gut microbiome atlas model msp_0465: Benzoate degradation
Organism: unclassified Opitutae (metagenomic species pangenome msp_0465)
8 reactions.
The model file names no subsystems; reactions are grouped by the subsystem or pathway that their identifiers have in BiGG, VMH, KEGG or MetaCyc, so a group may be only a fragment of its pathway.

- 4-Carboxy-4-hydroxy-2-oxoadipate → Pyruvate + Oxaloacetate in the cytosol. 4-Hydroxy-4-carboxymethyl-2-oxoglutarate pyruvate-lyase (EC 4.1.3.17), no gene assigned.
- 2 Pyruvate → Parapyruvate in the cytosol. 4-Hydroxy-4-methyl-2-oxoglutarate pyruvate-lyase (EC 4.1.3.17), no gene assigned.
- NADPH + O2 + 2 H+ + 4-Hydroxybenzoate → H2O + NADP + CO2 + Quinol in the cytosol. 4-hydroxybenzoate,NADPH:oxygen oxidoreductase (1-hydroxylating, (EC 1.14.13.64), no gene assigned.
- H+ + Glutaconyl-1-CoA → CO2 + Crotonyl-CoA in the cytosol. Glutaconyl-1-CoA carboxy-lyase (EC 4.1.1.70), no gene assigned.
- H+ + 4-Carboxymuconolactone ⇌ CO2 + 3-oxoadipate-enol-lactone in the cytosol. 4-Carboxymuconolactone carboxy-lyase (EC 4.1.1.44), no gene assigned.
- NAD + 2-Hydroxy-2-hydropyrone-4,6-dicarboxylate → NADH + H+ + 2-Pyrone-4,6-dicarboxylate in the cytosol. 2-Hydroxy-2-hydropyrone-4,6-dicarboxylate:NAD+ 6-oxidoreductase (EC 1.2.1.45), no gene assigned.
- NADP + 2-Hydroxy-2-hydropyrone-4,6-dicarboxylate ⇌ NADPH + H+ + 2-Pyrone-4,6-dicarboxylate in the cytosol. 2-Hydroxy-2-hydropyrone-4,6-dicarboxylate:NADP+ 6-oxidoreductase (EC 1.2.1.45), no gene assigned.
- 2-Hydroxy-2-hydropyrone-4,6-dicarboxylate ⇌ 4-Carboxy-2-hydroxymuconate semialdehyde in the cytosol. 2-Hydroxy-2-hydropyrone-4,6-dicarboxylate lyase (decyclizing) (EC 5.5.1.1), no gene assigned.